RNA processing > RNA modification > mRNA methylation > adenosine N6-methylation > adenosine N6-methyltransferase complex > regulatory component VIR
Punica granatum, MapMan bin assignment (PLAZA 5.0)

Identifier: 16.5.8.1.1.4
Parent bin: RNA processing > RNA modification > mRNA methylation > adenosine N6-methylation > adenosine N6-methyltransferase complex

Genes assigned to this bin (1):
- PGR004G1788
